Oxidative phosphorylation in Azospirillum humicireducens

Class: Energy metabolism. Proteins placed by automatic annotation (unreviewed entries).

Member: cytochrome-c oxidase (EC 7.1.1.9). Genes: ctaD (A6A40_06210, A0A160JF79), ccoN (A6A40_10755, A0A160JHP9), ctaD (A6A40_18220, A0A2R4VRE7)
  4 Fe(II)-[cytochrome c] + O2 + 8 H(+)(in) = 4 Fe(III)-[cytochrome c] + 2 H2O + 4 H(+)(out) [RHEA:11436]
Other members. Genes: ccoP (A6A40_10740, A0A161IQ96)
